Nucleotide metabolism > purines > ribonucleotide (RN) anabolism > bifunctional 5-aminoimidazole-4-carboxamide RN transformylase and IMP cyclohydrolase
Anthoceros agrestis, MapMan bin assignment (PLAZA 5.0)

Identifier: 6.1.1.9
Parent bin: Nucleotide metabolism > purines > ribonucleotide (RN) anabolism

Genes assigned to this bin (1):
- AagrBONN_evm.TU.Sc2ySwM_368.3406
